Organism: Arabidopsis thaliana
Source: MapMan bin assignment (MapMan store resource 532)

Sphingoid kinase (1):
LCBK1

Sphingoid kinase (1):
- LCBK2 (Diacylglycerol kinase family protein)

Sphingoid phosphatase (1):
SPP1

Lyase (1):
DPL1

MapMan bin: Lipid metabolism > sphingolipid metabolism > sphingolipid phosphorylation > long-chain base phosphate metabolism
Identifier: 5.4.5.3
Parent bin: Lipid metabolism > sphingolipid metabolism > sphingolipid phosphorylation
Child terms with annotated genes: Lipid metabolism > sphingolipid metabolism > sphingolipid phosphorylation > long-chain base phosphate metabolism > sphingoid long-chain base kinase (LCBK1) (1); Lipid metabolism > sphingolipid metabolism > sphingolipid phosphorylation > long-chain base phosphate metabolism > sphingoid long-chain base kinase (LCBK2) (1); Lipid metabolism > sphingolipid metabolism > sphingolipid phosphorylation > long-chain base phosphate metabolism > sphingoid long-chain base phosphate phosphatase (SPP1) (1); Lipid metabolism > sphingolipid metabolism > sphingolipid phosphorylation > long-chain base phosphate metabolism > sphingosine-1-phosphate lyase (DPL1) (1)
